A KEGG organism pathway
Organism: Pseudomonas canadensis (Prokaryotes > Bacteria > other Gammaproteobacteria > Pseudomonas)
Genes are placed on KEGG's reference pathway by orthology. The organism may not use every step.

## Genes
  mfd (V6L78_26180): (GenBank) transcription-repair coupling factor [K03723; EC 5.6.2.4]
  uvrA (V6L78_06705): (GenBank) excinuclease ABC subunit UvrA [K03701]
  uvrA (V6L78_16815): (GenBank) excinuclease ABC subunit UvrA [K03701]
  uvrB (V6L78_13840): (GenBank) excinuclease ABC subunit UvrB [K03702]
  uvrC (V6L78_22920): (GenBank) excinuclease ABC subunit UvrC [K03703]
  uvrD (V6L78_03625): (GenBank) DNA helicase II [K03657; EC 5.6.2.4]
  V6L78_06125: AAA family ATPase [K03657; EC 5.6.2.4]
  polA (V6L78_02890): (GenBank) DNA polymerase I [K02335; EC 2.7.7.7]
  ligB (V6L78_05475): (GenBank) NAD-dependent DNA ligase LigB [K01972; EC 6.5.1.2]
  ligA (V6L78_11555): (GenBank) NAD-dependent DNA ligase LigA [K01972; EC 6.5.1.2]
  V6L78_19095: ATP-dependent DNA helicase [K10844; EC 5.6.2.3]

The pathway described above: Nucleotide excision repair - Pseudomonas canadensis
KEGG pathway pcaa03420
Class: Genetic Information Processing > Replication and repair
